A KEGG organism pathway
Organism: Vibrio mediterranei (Prokaryotes > Bacteria > other Gammaproteobacteria > Vibrio)
Projected from a reference pathway through KEGG orthologs, so not all of it need apply to this organism.

Reaction sequence 1:
(1) D-Glucuronate <=> D-Fructuronate (R01482, EC 5.3.1.12). Catalysed by glucuronate isomerase: BSZ05_18700.
(2) D-Fructuronate <=> D-Mannonate. D-Mannonate + NAD+ <=> D-Fructuronate + NADH + H+ (R02454, EC 1.1.1.57). Catalysed by fructuronate reductase: BSZ05_18705.
(3) D-Mannonate <=> 2-Dehydro-3-deoxy-D-gluconate. D-Mannonate <=> 2-Dehydro-3-deoxy-D-gluconate + H2O (R05606, EC 4.2.1.8). Catalysed by mannonate dehydratase: BSZ05_18755; mannonate dehydratase: BSZ05_24375.
(4) 2-Dehydro-3-deoxy-D-gluconate <=> 2-Dehydro-3-deoxy-6-phospho-D-gluconate. ATP + 2-Dehydro-3-deoxy-D-gluconate <=> ADP + 2-Dehydro-3-deoxy-6-phospho-D-gluconate (R01541, EC 2.7.1.45). Catalysed by 2-dehydro-3-deoxygluconokinase: BSZ05_18470, BSZ05_18695, BSZ05_20320.
(5) 2-Dehydro-3-deoxy-6-phospho-D-gluconate <=> Pyruvate + D-Glyceraldehyde 3-phosphate. 2-Dehydro-3-deoxy-6-phospho-D-gluconate <=> D-Glyceraldehyde 3-phosphate + Pyruvate (R05605, EC 4.1.2.14). Catalysed by 2-dehydro-3-deoxyphosphogluconate aldolase / (4S)-4-hydroxy-2-oxoglutarate aldolase: BSZ05_17115, BSZ05_18465, BSZ05_18690, BSZ05_20325.

Further reactions:
  UDP-glucose <=> UDP-glucuronate. UDP-glucose + H2O + 2 NAD+ <=> UDP-glucuronate + 2 NADH + 2 H+ (R00286, EC 1.1.1.22). Catalysed by UDPglucose 6-dehydrogenase: BSZ05_04995.
  D-Glucose 1-phosphate => UDP-glucose. UTP + D-Glucose 1-phosphate <=> Diphosphate + UDP-glucose (R00289, EC 2.7.7.9). Catalysed by UTP--glucose-1-phosphate uridylyltransferase: BSZ05_08910; UTP---glucose-1-phosphate uridylyltransferase: BSZ05_13740.
  D-Galacturonate <=> D-Tagaturonate (R01983, EC 5.3.1.12). Catalysed by glucuronate isomerase: BSZ05_18700.
  3-Dehydro-L-gulonate <=> (4R,5S)-4,5,6-Trihydroxy-2,3-dioxohexanoate. 3-Dehydro-L-gulonate + NAD+ <=> (4R,5S)-4,5,6-Trihydroxy-2,3-dioxohexanoate + NADH + H+ (R02637, EC 1.1.1.130). Catalysed by 3-dehydro-L-gulonate 2-dehydrogenase: BSZ05_18275.
  3-Dehydro-L-gulonate <=> (4R,5S)-4,5,6-Trihydroxy-2,3-dioxohexanoate. 3-Dehydro-L-gulonate + NADP+ <=> (4R,5S)-4,5,6-Trihydroxy-2,3-dioxohexanoate + NADPH + H+ (R02639, EC 1.1.1.130). Catalysed by 3-dehydro-L-gulonate 2-dehydrogenase: BSZ05_18275.
  3-Dehydro-L-gulonate => 3-Dehydro-L-gulonate 6-phosphate. 3-Dehydro-L-gulonate + ATP <=> 3-Dehydro-L-gulonate 6-phosphate + ADP (R07127, EC 2.7.1.53). Catalysed by L-xylulokinase: BSZ05_18240, BSZ05_21035.
  3-Dehydro-L-gulonate 6-phosphate => L-Xylulose 5-phosphate. 3-Dehydro-L-gulonate 6-phosphate + H+ <=> L-Xylulose 5-phosphate + CO2 (R07125, EC 4.1.1.85). Catalysed by 3-dehydro-L-gulonate-6-phosphate decarboxylase: ulaD (BSZ05_17840), ulaD (BSZ05_18235).
  L-Xylulose <=> L-Xylulose 5-phosphate. ATP + L-Xylulose <=> ADP + L-Xylulose 5-phosphate (R01901, EC 2.7.1.53). Catalysed by L-xylulokinase: BSZ05_18240, BSZ05_21035.
  2,5-Dioxopentanoate => 2-Oxoglutarate. 2,5-Dioxopentanoate + NAD+ + H2O <=> 2-Oxoglutarate + NADH + H+ (R11768, EC 1.2.1.-). Catalysed by alpha-ketoglutaric semialdehyde dehydrogenase: BSZ05_12485.
  5-Dehydro-4-deoxy-D-glucuronate <=> (4S)-4,6-Dihydroxy-2,5-dioxohexanoate (R04383, EC 5.3.1.17). Catalysed by 4-deoxy-L-threo-5-hexosulose-uronate ketol-isomerase: BSZ05_02220.
  2-Dehydro-3-deoxy-D-gluconate <=> (4S)-4,6-Dihydroxy-2,5-dioxohexanoate. 2-Dehydro-3-deoxy-D-gluconate + NAD+ <=> (4S)-4,6-Dihydroxy-2,5-dioxohexanoate + NADH + H+ (R01542, EC 1.1.1.127). Catalysed by 2-dehydro-3-deoxy-D-gluconate 5-dehydrogenase: BSZ05_18435.
  D-Ribulose 5-phosphate <=> D-Xylulose 5-phosphate (R01529, EC 5.1.3.1). Catalysed by ribulose-phosphate 3-epimerase: BSZ05_03970, BSZ05_04820.
  D-Arabinose <=> D-Ribulose (R01577, EC 5.3.1.3). Catalysed by L-fucose/D-arabinose isomerase: BSZ05_12450.
  D-Ribulose => D-Ribulose 1-phosphate. ATP + D-Ribulose <=> ADP + D-Ribulose 1-phosphate (R12695, EC 2.7.1.51). Catalysed by L-fuculokinase: BSZ05_12455.
  D-Ribulose 1-phosphate <=> Glycerone phosphate + Glycolaldehyde (R12696, EC 4.1.2.17). Catalysed by L-fuculose-phosphate aldolase: BSZ05_12465.
  L-Ribulose 5-phosphate <=> L-Xylulose 5-phosphate (R03244, EC 5.1.3.22). Catalysed by L-ribulose-5-phosphate 3-epimerase: BSZ05_17845, BSZ05_18225.
  L-Ribulose 5-phosphate <=> D-Xylulose 5-phosphate (R05850, EC 5.1.3.4). Catalysed by L-ribulose-5-phosphate 4-epimerase: araD (BSZ05_17830), araD (BSZ05_18255).

This pathway is Pentose and glucuronate interconversions - Vibrio mediterranei.
KEGG pathway vsh00040
Class: Metabolism > Carbohydrate metabolism

Modules complete in this genome:
  Glucuronate degradation, glucuronate => pyruvate + glyceraldehyde-3P (M00061)
